Organism: Trochodendron aralioides
Source: MapMan bin assignment (PLAZA 5.0)

Ribose isomerase (3):
TAR362G1204, TAR636G3567, TAR636G0103

3-epimerase (2):
TAR133G0005, TAR629G1214

Transketolase (3):
TAR633G1695, TAR374G0718, TAR629G2158

Transaldolase (2):
TAR371G0123, TAR629G1443

MapMan bin: Carbohydrate metabolism > oxidative pentose phosphate pathway > non-oxidative phase
Identifier: 3.9.2
Parent bin: Carbohydrate metabolism > oxidative pentose phosphate pathway
Child terms with annotated genes: Carbohydrate metabolism > oxidative pentose phosphate pathway > non-oxidative phase > ribose 5-phosphate isomerase (3); Carbohydrate metabolism > oxidative pentose phosphate pathway > non-oxidative phase > ribulose-phosphate 3-epimerase (2); Carbohydrate metabolism > oxidative pentose phosphate pathway > non-oxidative phase > transketolase (3); Carbohydrate metabolism > oxidative pentose phosphate pathway > non-oxidative phase > transaldolase (2)
